Biotin biosynthesis in Marivivens JLT3646

Genome GCF_001908835.1 (Alphaproteobacteria); 5 of 8 orthologous groups present.

- UbiE, Ubiquinone/menaquinone biosynthesis C-methylase UbiE/MenG (COG2226): BSK21_RS02945 (WP_067549904.1, 204 aa), BSK21_RS10640 (WP_067551498.1, 255 aa), BSK21_RS14800 (WP_067551887.1, 250 aa)
- CypX, Cytochrome P450 (COG2124; EC 1.14.14.46): BSK21_RS00690 (WP_067547936.1, 413 aa), BSK21_RS05525 (WP_067548753.1, 393 aa), BSK21_RS07195 (WP_067545358.1, 450 aa)
  a C2-C8-saturated long-chain fatty acyl-[ACP] + 2 reduced [flavodoxin] + 3 O2 = 6-carboxyhexanoyl-[ACP] + a fatty aldehyde + 2 oxidized [flavodoxin] + 3 H2O + 3 H(+)
- BioF, 7-keto-8-aminopelargonate synthetase (COG0156; EC 2.3.1.47): BSK21_RS03800 (WP_067549631.1, 407 aa), BSK21_RS10430 (WP_074039023.1, 407 aa)
  6-carboxyhexanoyl-[ACP] + L-alanine + H(+) = (8S)-8-amino-7-oxononanoate + holo-[ACP] + CO2
- BioA, Adenosylmethionine-8-amino-7-oxononanoate aminotransferase (COG0161; EC 2.6.1.62): BSK21_RS02220 (WP_067550158.1, 456 aa), BSK21_RS02295 (WP_067550130.1, 456 aa), BSK21_RS08865 (WP_067546246.1, 463 aa), BSK21_RS09335 (WP_067548439.1, 441 aa)
  (8S)-8-amino-7-oxononanoate + S-adenosyl-L-methionine = S-adenosyl-4-methylsulfanyl-2-oxobutanoate + (7R,8S)-7,8-diammoniononanoate
- BirA2, Biotin-protein ligase (COG0340; EC 6.3.4.15): BSK21_RS04760 (WP_067549712.1, 227 aa)
  biotin + L-lysyl-[protein] + ATP = N(6)-biotinyl-L-lysyl-[protein] + AMP + diphosphate + H(+)
Not found in this genome: BioW (COG1424), BioD (COG0132), BioB (COG0502)
